Organism: Capsicum annuum
Source: MapMan bin assignment (PLAZA 5.0)

Genes assigned to this bin (2):
- CAN.G964.12
- CAN.G964.8

MapMan bin: Photosynthesis > calvin cycle > ribulose-1,5-bisphosphat carboxylase/oxygenase (RuBisCo) activity > RuBisCo regulation > lysine N-methyltransferase (RbcMT)
Identifier: 1.2.1.3.1
Parent bin: Photosynthesis > calvin cycle > ribulose-1,5-bisphosphat carboxylase/oxygenase (RuBisCo) activity > RuBisCo regulation
